# Pentose and glucuronate interconversions - Cyphomyrmex costatus
KEGG pathway ccoa00040
Organism: Cyphomyrmex costatus (Eukaryotes > Animals > Insects > Hymenoptera)
Projected from a reference pathway through KEGG orthologs, so not all of it need apply to this organism.
Only part of this genome's gene assignments is listed here.
Class: Metabolism > Carbohydrate metabolism

[Glucuronate pathway (uronate pathway) (module M00014, complete in this genome)]
1) UDP-glucose <=> UDP-glucuronate. UDP-glucose + H2O + 2 NAD+ <=> UDP-glucuronate + 2 NADH + 2 H+ (R00286, EC 1.1.1.22). Catalysed by UDPglucose 6-dehydrogenase: sgl (108782064).
2) UDP-glucuronate <=> beta-D-Glucuronoside. UDP-glucuronate + ROH <=> UDP + beta-D-Glucuronoside (R01383, EC 2.4.1.17). Catalysed by glucuronosyltransferase: 108772854, 108781317.
3) beta-D-Glucuronoside => D-Glucuronate. H2O + beta-D-Glucuronoside <=> D-Glucuronate + Alcohol (R01478, EC 3.2.1.31). Catalysed by beta-glucuronidase: 108775850.
4) D-Glucuronate <=> L-Gulonate. L-Gulonate + NADP+ <=> D-Glucuronate + NADPH + H+ (R01481, EC 1.1.1.2). Catalysed by alcohol dehydrogenase (NADP+): 108775503.
5) L-Gulonate <=> 3-Dehydro-L-gulonate. L-Gulonate + NAD+ <=> 3-Dehydro-L-gulonate + NADH + H+ (R02640, EC 1.1.1.45). Catalysed by L-gulonate 3-dehydrogenase: Had1 (108776495).
6) 3-Dehydro-L-gulonate <=> L-Xylulose. Reaction R01905.
7) L-Xylulose <=> Xylitol. Xylitol + NADP+ <=> L-Xylulose + NADPH + H+ (R01904, EC 1.1.1.10). Catalysed by L-xylulose reductase: 108772802.
8) Xylitol <=> D-Xylulose. Xylitol + NAD+ <=> D-Xylulose + NADH + H+ (R01896, EC 1.1.1.14). Catalysed by L-iditol 2-dehydrogenase: 108773984.
9) D-Xylulose <=> D-Xylulose 5-phosphate. ATP + D-Xylulose <=> ADP + D-Xylulose 5-phosphate (R01639, EC 2.7.1.17). Catalysed by xylulokinase: 108771450.

[Further reactions]
D-Glucose 1-phosphate => UDP-glucose. UTP + D-Glucose 1-phosphate <=> Diphosphate + UDP-glucose (R00289, EC 2.7.7.9). Catalysed by UTP--glucose-1-phosphate uridylyltransferase: UGP (108776238).
D-Xylose => D-Xylonolactone. D-Xylose + NADP+ <=> D-Xylonolactone + NADPH + H+ (R01430, EC 1.1.1.179). Catalysed by dihydrodiol dehydrogenase / D-xylose 1-dehydrogenase (NADP): 108783170.
D-Ribulose 5-phosphate <=> D-Xylulose 5-phosphate (R01529, EC 5.1.3.1). Catalysed by ribulose-phosphate 3-epimerase: Rpe (108781960).
D-Ribulose <=> D-Ribulose 5-phosphate. ATP + D-Ribulose <=> ADP + D-Ribulose 5-phosphate (R01526, EC 2.7.1.47). Catalysed by D-ribulokinase: 108776400.

[Modules complete in this genome]
Glucuronate pathway (uronate pathway) (M00014)
